Transport, extracellular in Flaviramulus basaltis DSM 18180
Subsystem of EMBL GEMs Flaviramulus basaltis DSM 18180, a genome-scale metabolic model of Flaviramulus basaltis DSM 18180. It holds 33 reactions and 16 genes.
The model file names no subsystems; reactions are grouped by the subsystem or pathway that their identifiers have in BiGG, VMH, KEGG or MetaCyc, so a group may be only a fragment of its pathway.

1. Acetaldehyde reversible transport (ACALDt)
   Acetaldehyde [extracellular space] ⇌ Acetaldehyde [cytosol]
   Genes: none (spontaneous)

2. L alanine reversible transport via proton symport (ALAt2r)
   L-Alanine [extracellular space] + H+ [extracellular space] ⇌ L-Alanine [cytosol] + H+ [cytosol]
   Genes: WP_072401411.1

3. Alanine-Sodium symporter (ALAt4)
   L-Alanine [extracellular space] + Sodium [extracellular space] → L-Alanine [cytosol] + Sodium [cytosol]
   Genes: WP_072401411.1 or WP_072402036.1

4. Butyrate transport via proton symport, reversible (BUTt2r)
   Butyrate (n-C4:0) [extracellular space] + H+ [extracellular space] ⇌ Butyrate (n-C4:0) [cytosol] + H+ [cytosol]

5. Benzoate transport (diffusion) (BZt)
   Benzoate [extracellular space] ⇌ Benzoate [cytosol]
   Genes: none (spontaneous)

6. Choline transport via proton symport (CHLt2)
   Choline [extracellular space] + H+ [extracellular space] ⇌ Choline [cytosol] + H+ [cytosol]

7. CO2 transporter via diffusion (CO2t)
   CO2 [extracellular space] ⇌ CO2 [cytosol]
   Genes: none (spontaneous)

8. Deoxyadenosine transport in via proton symport (DADNt2)
   Deoxyadenosine [extracellular space] + H+ [extracellular space] → Deoxyadenosine [cytosol] + H+ [cytosol]
   Genes: WP_084647870.1

9. Deoxycytidine transport in via proton symport (DCYTt2)
   Deoxycytidine [extracellular space] + H+ [extracellular space] → Deoxycytidine [cytosol] + H+ [cytosol]
   Genes: WP_084647870.1

10. Deoxyuridine transport in via proton symport (DURIt2)
   Deoxyuridine [extracellular space] + H+ [extracellular space] → Deoxyuridine [cytosol] + H+ [cytosol]
   Genes: WP_084647870.1

11. Ethanolamine transport via diffusion  extracellular (ETHAt)
   Ethanolamine [extracellular space] ⇌ Ethanolamine [cytosol]

12. L-fucose transport via proton symport (FUCt)
   L-Fucose [extracellular space] + H+ [extracellular space] ⇌ L-Fucose [cytosol] + H+ [cytosol]
   Genes: WP_072400523.1

13. Fumarate transport via proton symport (3 H) (FUMt2_3)
   Fumarate [extracellular space] + 3 H+ [extracellular space] → Fumarate [cytosol] + 3 H+ [cytosol]
   Genes: WP_072403725.1

14. D-glucose transport in via proton symport (GLCt2)
   D-Glucose [extracellular space] + H+ [extracellular space] → D-Glucose [cytosol] + H+ [cytosol]
   Genes: WP_072400523.1 or WP_072403675.1

15. Glycolate transport via proton symport, reversible (GLYCLTt2r)
   Glycolate [extracellular space] + H+ [extracellular space] ⇌ Glycolate [cytosol] + H+ [cytosol]

16. Glycine reversible transport via proton symport (GLYt2r)
   Glycine [extracellular space] + H+ [extracellular space] ⇌ Glycine [cytosol] + H+ [cytosol]
   Genes: WP_072401411.1

17. H2O transport via diffusion (H2Ot)
   H2O [extracellular space] ⇌ H2O [cytosol]
   Genes: WP_072401052.1 (can also be spontaneous)

18. H2St
   Hydrogen sulfide [extracellular space] ⇌ Hydrogen sulfide [cytosol]
   Genes: none (spontaneous)

19. L-idonate transport via proton symport, reversible (IDONt2r), EC 3.6.3
   H+ [extracellular space] + L-Idonate [extracellular space] ⇌ H+ [cytosol] + L-Idonate [cytosol]

20. Potassium reversible transport  via proton symport (Kt2r)
   H+ [extracellular space] + Potassium [extracellular space] → H+ [cytosol] + Potassium [cytosol]
   Genes: WP_072402908.1

21. Lactose transport via proton symport (LCTSt)
   H+ [extracellular space] + Lactose [extracellular space] ⇌ H+ [cytosol] + Lactose [cytosol]

22. D mannose transport in via proton symport (MANt2)
   H+ [extracellular space] + D-Mannose [extracellular space] → H+ [cytosol] + D-Mannose [cytosol]
   Genes: WP_072403675.1

23. Nicotinic acid transport (NACt)
   Nicotinate [extracellular space] → Nicotinate [cytosol]

24. Sodium proton antiporter  HNA is 11 (NAt3_1)
   Sodium [cytosol] + H+ [extracellular space] → H+ [cytosol] + Sodium [extracellular space]
   Genes: WP_072403238.1 or WP_072403552.1

25. Ammonia reversible transport (NH4t)
   Ammonium [extracellular space] ⇌ Ammonium [cytosol]
   Genes: WP_072400632.1 (can also be spontaneous)

26. O2 transport  diffusion (O2t)
   O2 [extracellular space] ⇌ O2 [cytosol]
   Genes: none (spontaneous)

27. Phosphate reversible transport via symport (PIt2r)
   H+ [extracellular space] + Phosphate [extracellular space] ⇌ H+ [cytosol] + Phosphate [cytosol]
   Genes: WP_072403720.1

28. L proline reversible transport via proton symport (PROt2r)
   H+ [extracellular space] + L-Proline [extracellular space] ⇌ H+ [cytosol] + L-Proline [cytosol]
   Genes: WP_072402783.1

29. Putrescine/ornithine antiporter (PTRCORNt7)
   Ornithine [cytosol] + Putrescine [extracellular space] ⇌ Putrescine [cytosol] + Ornithine [extracellular space]
   Genes: WP_072403054.1

30. Pyridoxine transport via diffusion (PYDXNtr)
   Pyridoxine [extracellular space] ⇌ Pyridoxine [cytosol]

31. SO4t4 2 (SO4t4_2)
   2 Sodium [extracellular space] + Sulfate [extracellular space] → 2 Sodium [cytosol] + Sulfate [cytosol]
   Genes: WP_072401075.1

32. Spermidine transport out via proton antiport (SPMDt3)
   Spermidine [cytosol] + H+ [extracellular space] → H+ [cytosol] + Spermidine [extracellular space]
   Genes: WP_072403571.1

33. Uridine transport in via proton symport (URIt2)
   H+ [extracellular space] + Uridine [extracellular space] → H+ [cytosol] + Uridine [cytosol]
   Genes: WP_084647870.1

Genes: WP_072401411.1, WP_072402036.1, WP_084647870.1, WP_072400523.1, WP_072403725.1, WP_072403675.1, WP_072401052.1, WP_072402908.1, WP_072403238.1, WP_072403552.1, WP_072400632.1, WP_072403720.1, WP_072402783.1, WP_072403054.1, WP_072401075.1, WP_072403571.1